# External stimuli response > pathogen > effector-triggered immunity (ETI) network > RIN4-RPM1 immune signalling

Organism: Chenopodium quinoa
Source: MapMan bin assignment (PLAZA 5.0)

External stimuli response > pathogen > effector-triggered immunity (ETI) network > RIN4-RPM1 immune signalling > RPM1-interacting factor (RIN4) (2):
- LOC110711701 (RPM1-interacting protein 4-like)
- LOC110714888 (RPM1-interacting protein 4-like)

External stimuli response > pathogen > effector-triggered immunity (ETI) network > RIN4-RPM1 immune signalling > RIN4-protein kinase (RIPK) (2):
- LOC110682961 (serine/threonine-protein kinase RIPK-like)
- LOC110733847 (serine/threonine-protein kinase RIPK-like)

External stimuli response > pathogen > effector-triggered immunity (ETI) network > RIN4-RPM1 immune signalling > RIN4-regulatory factor (GCN4) (4):
- AUR62011609
- AUR62028099
- AUR62016426
- AUR62005971

Identifier: 26.9.2.2
Parent bin: External stimuli response > pathogen > effector-triggered immunity (ETI) network
Child terms with annotated genes: External stimuli response > pathogen > effector-triggered immunity (ETI) network > RIN4-RPM1 immune signalling > RPM1-interacting factor (RIN4) (2); External stimuli response > pathogen > effector-triggered immunity (ETI) network > RIN4-RPM1 immune signalling > RIN4-protein kinase (RIPK) (2); External stimuli response > pathogen > effector-triggered immunity (ETI) network > RIN4-RPM1 immune signalling > RIN4-regulatory factor (GCN4) (4)
